A KEGG organism pathway
Organism: Solidesulfovibrio magneticus (Prokaryotes > Bacteria > Thermodesulfobacteriota > Solidesulfovibrio)
Genes are placed on KEGG's reference pathway by orthology. The organism may not use every step.

Interactions and regulation (reference wiring, genes placed by orthology)
  DMR_34230 [prtC] inhibits LL-37.
  DMR_28410 [acrA]/DMR_44610 [acrA] binds DMR_28420 [acrB].
  The complex of DMR_28410 [acrA]/DMR_44610 [acrA] + DMR_28420 [acrB] binds DMR_03670 [tolC].

Genes
  DMR_34230: hypothetical protein [K01406; EC 3.4.24.40]
  DMR_17540: N-acetylmuramoyl-L-alanine amidase family protein [K01448; EC 3.5.1.28]
  DMR_21740: N-acetylmuramoyl-L-alanine amidase family protein [K01448; EC 3.5.1.28]
  DMR_43330: putative N-acetylmuramoyl-L-alanine amidase [K01448; EC 3.5.1.28]
  DMR_28410: efflux system protein [K03585]
  DMR_44610: putative efflux system protein [K03585]
  DMR_15870: hypothetical protein [K04771; EC 3.4.21.107]
  DMR_29410: putative protease Do [K04771; EC 3.4.21.107]
  DMR_30310: hypothetical protein [K04771; EC 3.4.21.107]
  DMR_41070: putative peptidase [K04771; EC 3.4.21.107]
  mamE (DMR_41080): putative magnetosome protein MamE [K04771; EC 3.4.21.107]
  DMR_41100: hypothetical protein [K04771; EC 3.4.21.107]
  cpxA (DMR_01560): sensor protein CpxA [K07640; EC 2.7.13.3]
  DMR_03670: outer membrane efflux protein [K12340]
  DMR_28420: efflux system protein [K18138]

Name of this pathway: Cationic antimicrobial peptide (CAMP) resistance - Solidesulfovibrio magneticus
KEGG pathway dma01503
Class: Human Diseases > Drug resistance: antimicrobial
